L-methionine biosynthesis via salvage pathway in Cellulomonas fimi

Class: Amino-acid biosynthesis. Proteins placed by automatic annotation (unreviewed entries).

Sub-pathway: S-methyl-5-thio-alpha-D-ribose 1-phosphate from S-methyl-5'-thioadenosine (phosphorylase route)
Step 1 of 1: S-methyl-5'-thioadenosine phosphorylase (EC 2.4.2.28). Genes: mtnP (HIR71_03310, A0A7Y0LYV1)
  S-methyl-5'-thioadenosine + phosphate = 5-(methylsulfanyl)-alpha-D-ribose 1-phosphate + adenine [RHEA:11852]

Sub-pathway: L-methionine from S-methyl-5-thio-alpha-D-ribose 1-phosphate
Step 1 of 6: S-methyl-5-thioribose-1-phosphate isomerase (EC 5.3.1.23). Genes: mtnA (HIR71_03345, A0A7Y0QGV9)
  5-(methylsulfanyl)-alpha-D-ribose 1-phosphate = 5-(methylsulfanyl)-D-ribulose 1-phosphate [RHEA:19989]
